# Lipid metabolism > lipid degradation > sphingolipid degradation > sphingosine-1-phosphate lyase

Organism: Capsicum annuum
Source: MapMan bin assignment (PLAZA 5.0)

Genes assigned to this bin (2):
- CAN.G789.3
- CAN.G789.4

Identifier: 5.7.5.4
Parent bin: Lipid metabolism > lipid degradation > sphingolipid degradation
